# Amino sugar and nucleotide sugar metabolism - Crocosphaera watsonii
KEGG pathway cwa00520
Organism: Crocosphaera watsonii (Prokaryotes > Bacteria > Cyanobacteriota > Crocosphaera)
Genes are placed on KEGG's reference pathway by orthology. The organism may not use every step.
Class: Metabolism > Glycan biosynthesis and metabolism

[UDP-MurNAc biosynthesis, Fru-6P => UDP-MurNAc (module M00995, complete in this genome)]
(1) D-Fructose 6-phosphate => D-Glucosamine 6-phosphate. L-Glutamine + D-Fructose 6-phosphate <=> L-Glutamate + D-Glucosamine 6-phosphate (R00768, EC 2.6.1.16). Catalysed by glutamine---fructose-6-phosphate transaminase (isomerizing): CwatDRAFT_6625.
(2) D-Glucosamine 6-phosphate <=> alpha-D-Glucosamine 1-phosphate. alpha-D-Glucosamine 1-phosphate <=> D-Glucosamine 6-phosphate (R02060, EC 5.4.2.10). Catalysed by phosphoglucosamine mutase: CwatDRAFT_4192.
(3) alpha-D-Glucosamine 1-phosphate => N-Acetyl-alpha-D-glucosamine 1-phosphate. Acetyl-CoA + alpha-D-Glucosamine 1-phosphate <=> CoA + N-Acetyl-alpha-D-glucosamine 1-phosphate (R05332, EC 2.3.1.157). Catalysed by bifunctional UDP-N-acetylglucosamine pyrophosphorylase / glucosamine-1-phosphate N-acetyltransferase: CwatDRAFT_6644.
(4) N-Acetyl-alpha-D-glucosamine 1-phosphate => UDP-N-acetyl-alpha-D-glucosamine. UTP + N-Acetyl-alpha-D-glucosamine 1-phosphate <=> Diphosphate + UDP-N-acetyl-alpha-D-glucosamine (R00416, EC 2.7.7.23). Catalysed by bifunctional UDP-N-acetylglucosamine pyrophosphorylase / glucosamine-1-phosphate N-acetyltransferase: CwatDRAFT_6644.
(5) UDP-N-acetyl-alpha-D-glucosamine => UDP-N-acetyl-3-(1-carboxyvinyl)-D-glucosamine. Phosphoenolpyruvate + UDP-N-acetyl-alpha-D-glucosamine <=> UDP-N-acetyl-3-(1-carboxyvinyl)-D-glucosamine + Orthophosphate (R00660, EC 2.5.1.7). Catalysed by UDP-N-acetylglucosamine 1-carboxyvinyltransferase: CwatDRAFT_0821.
(6) UDP-N-acetyl-3-(1-carboxyvinyl)-D-glucosamine => UDP-N-acetylmuramate. UDP-N-acetylmuramate + NAD+ <=> UDP-N-acetyl-3-(1-carboxyvinyl)-D-glucosamine + NADH + H+ (R03191, EC 1.3.1.98). Catalysed by UDP-N-acetylmuramate dehydrogenase: CwatDRAFT_5931. Alternatively: UDP-N-acetylmuramate + NADP+ <=> UDP-N-acetyl-3-(1-carboxyvinyl)-D-glucosamine + NADPH + H+ (R03192, EC 1.3.1.98). Catalysed by UDP-N-acetylmuramate dehydrogenase: CwatDRAFT_5931.

[UDP-Glc biosynthesis, Glc => UDP-Glc (module M00549, complete in this genome)]
(1) alpha-D-Glucose => alpha-D-Glucose 6-phosphate. ATP + alpha-D-Glucose <=> ADP + alpha-D-Glucose 6-phosphate (R01786, EC 2.7.1.2). Catalysed by glucokinase: CwatDRAFT_3086; glucokinase: CwatDRAFT_6485.
(2) alpha-D-Glucose 6-phosphate <=> D-Glucose 1-phosphate. D-Glucose 1-phosphate <=> alpha-D-Glucose 6-phosphate (R00959, EC 5.4.2.2). Catalysed by phosphoglucomutase: CwatDRAFT_2694.
(3) D-Glucose 1-phosphate <=> UDP-glucose. UTP + D-Glucose 1-phosphate <=> Diphosphate + UDP-glucose (R00289, EC 2.7.7.9). Catalysed by UTP---glucose-1-phosphate uridylyltransferase: CwatDRAFT_1947.

[GDP-D-Rha4N biosynthesis, Fru-6P => GDP-D-Rha4N (module M01006, complete in this genome)]
(1) D-Fructose 6-phosphate <=> D-Mannose 6-phosphate. D-Mannose 6-phosphate <=> D-Fructose 6-phosphate (R00772, EC 5.3.1.8). Catalysed by mannose-6-phosphate isomerase: CwatDRAFT_1075, CwatDRAFT_6680.
(2) D-Mannose 6-phosphate <=> D-Mannose 1-phosphate (R01818, EC 5.4.2.8). Catalysed by mannose-1-phosphate guanylyltransferase / phosphomannomutase: CwatDRAFT_5736.
(3) D-Mannose 1-phosphate <=> GDP-mannose. GTP + D-Mannose 1-phosphate <=> Diphosphate + GDP-mannose (R00885, EC 2.7.7.13). Catalysed by mannose-1-phosphate guanylyltransferase: CwatDRAFT_1209; mannose-1-phosphate guanylyltransferase / phosphomannomutase: CwatDRAFT_5736.
(4) GDP-mannose => GDP-4-dehydro-6-deoxy-D-mannose. GDP-mannose <=> GDP-4-dehydro-6-deoxy-D-mannose + H2O (R00888, EC 4.2.1.47). Catalysed by GDPmannose 4,6-dehydratase: CwatDRAFT_3316, CwatDRAFT_6264.
(5) GDP-4-dehydro-6-deoxy-D-mannose => GDP-4-amino-4,6-dideoxy-alpha-D-mannose. GDP-4-amino-4,6-dideoxy-alpha-D-mannose + 2-Oxoglutarate <=> GDP-4-dehydro-6-deoxy-D-mannose + L-Glutamate (R10460, EC 2.6.1.102). Catalysed by perosamine synthetase: CwatDRAFT_5107.

[UDP-GlcA/GalA biosynthesis, UDP-Glc => UDP-GlcA => UDP-GalA (module M00999, complete in this genome)]
(1) UDP-glucose => UDP-glucuronate. UDP-glucose + H2O + 2 NAD+ <=> UDP-glucuronate + 2 NADH + 2 H+ (R00286, EC 1.1.1.22). Catalysed by UDPglucose 6-dehydrogenase: CwatDRAFT_0320.
(2) UDP-glucuronate <=> UDP-D-galacturonate (R01385, EC 5.1.3.6). Catalysed by UDP-glucuronate 4-epimerase: CwatDRAFT_1082.

[Further reactions]
* 1,6-Anhydro-N-acetyl-beta-muramate => N-Acetylmuramic acid 6-phosphate. ATP + 1,6-Anhydro-N-acetyl-beta-muramate + H2O <=> ADP + N-Acetylmuramic acid 6-phosphate (R12755, EC 2.7.1.170). Catalysed by anhydro-N-acetylmuramic acid kinase: CwatDRAFT_4781.
* UDP-glucuronate => UDP-D-xylose. UDP-glucuronate <=> UDP-D-xylose + CO2 (R01384, EC 4.1.1.35). Catalysed by UDP-glucuronate decarboxylase: CwatDRAFT_0319.
* UDP-glucose <=> UDP-alpha-D-galactose (R00291, EC 5.1.3.2). Catalysed by UDP-glucose 4-epimerase: CwatDRAFT_0611, CwatDRAFT_1203, CwatDRAFT_1692.
* D-Glucosamine 6-phosphate => D-Fructose 6-phosphate. D-Glucosamine 6-phosphate + H2O <=> D-Fructose 6-phosphate + Ammonia (R00765, EC 3.5.99.6). Catalysed by glucosamine-6-phosphate deaminase: CwatDRAFT_0344.
* UDP-N-acetyl-alpha-D-glucosamine <=> UDP-N-acetyl-D-mannosamine (R00420, EC 5.1.3.14). Catalysed by UDP-N-acetylglucosamine 2-epimerase (non-hydrolysing): CwatDRAFT_5302.
* N-Acetyl-D-mannosamine 6-phosphate <=> N-Acetyl-D-glucosamine 6-phosphate. N-Acetyl-D-glucosamine 6-phosphate <=> N-Acetyl-D-mannosamine 6-phosphate (R02087, EC 5.1.3.9). Catalysed by N-acylglucosamine-6-phosphate 2-epimerase: CwatDRAFT_6131.
* N-Acetyl-D-glucosamine 6-phosphate => D-Glucosamine 6-phosphate. N-Acetyl-D-glucosamine 6-phosphate + H2O <=> D-Glucosamine 6-phosphate + Acetate (R02059, EC 3.5.1.25). Catalysed by N-acetylglucosamine-6-phosphate deacetylase: CwatDRAFT_2220.
* N-Acetylmuramic acid 6-phosphate <=> N-Acetyl-D-glucosamine 6-phosphate. (R)-Lactate + N-Acetyl-D-glucosamine 6-phosphate <=> N-Acetylmuramic acid 6-phosphate + H2O (R08555, EC 4.2.1.126). Catalysed by N-acetylmuramic acid 6-phosphate etherase: CwatDRAFT_2741.
* alpha-D-Glucose 6-phosphate <=> beta-D-Fructose 6-phosphate (R02740, EC 5.3.1.9). Catalysed by glucose-6-phosphate isomerase: CwatDRAFT_4146.
* alpha-D-Glucose 6-phosphate <=> D-Fructose 6-phosphate (R13199, EC 5.3.1.9). Catalysed by glucose-6-phosphate isomerase: CwatDRAFT_4146.
* D-Glucose 1-phosphate <=> ADP-glucose. ATP + D-Glucose 1-phosphate <=> Diphosphate + ADP-glucose (R00948, EC 2.7.7.27). Catalysed by glucose-1-phosphate adenylyltransferase: CwatDRAFT_1219.
* UDP-glucose => UDP-6-sulfoquinovose. UDP-glucose + Sulfite <=> UDP-6-sulfoquinovose + H2O (R05775, EC 3.13.1.1). Catalysed by UDP-sulfoquinovose synthase: CwatDRAFT_5287.
* D-Fructose => D-Fructose 6-phosphate. ATP + D-Fructose <=> ADP + D-Fructose 6-phosphate (R00760, EC 2.7.1.4). Catalysed by fructokinase: CwatDRAFT_0032.

[Modules complete in this genome]
* UDP-Glc biosynthesis, Glc => UDP-Glc (M00549)
* UDP-GlcNAc biosynthesis, prokaryotes, Fru-6P => UDP-GlcNAc (M00909)
* UDP-MurNAc biosynthesis, Fru-6P => UDP-MurNAc (M00995)
* UDP-GlcA/GalA biosynthesis, UDP-Glc => UDP-GlcA => UDP-GalA (M00999)
* GDP-D-Rha4N biosynthesis, Fru-6P => GDP-D-Rha4N (M01006)
* GDP-Man biosynthesis, Fru-6P => GDP-Man (M01000)
